Organism: Beta vulgaris subsp. vulgaris
Source: MapMan bin assignment (MapMan store resource 534)

Genes assigned to this bin (4):
bv2_023560_hukh, bv6_146870_pjyi, bv7_171860_tona, bv1_009620_irrt

MapMan bin: Protein modification > phosphorylation > protein serine/threonine phosphatase superfamily > PPM/PP2C Mn/Mg-dependent phosphatase families > clade B phosphatase
Identifier: 18.4.25.2.2
Parent bin: Protein modification > phosphorylation > protein serine/threonine phosphatase superfamily > PPM/PP2C Mn/Mg-dependent phosphatase families
